# Protein homeostasis > ubiquitin-proteasome system > ubiquitin-fold protein conjugation > ubiquitin conjugation (ubiquitylation) > ubiquitin-ligase E3 activities > RING-domain E3 ligase activities > RING-H2-class ligase activities > ubiquitin protein ligase (BRH)

Organism: Solanum tuberosum
Source: MapMan bin assignment (PLAZA 5.0)

Genes assigned to this bin (2):
- LOC102592926 (E3 ubiquitin-protein ligase RHA1B-like)
- PGSC0003DMG401012192

Identifier: 19.2.2.1.4.3.3.8
Parent bin: Protein homeostasis > ubiquitin-proteasome system > ubiquitin-fold protein conjugation > ubiquitin conjugation (ubiquitylation) > ubiquitin-ligase E3 activities > RING-domain E3 ligase activities > RING-H2-class ligase activities
